Organism: Actinidia chinensis
Source: MapMan bin assignment (PLAZA 5.0)

Genes assigned to this bin (2):
- Actinidia16191
- Actinidia25611

MapMan bin: Protein homeostasis > ubiquitin-proteasome system > 26S proteasome > 19S regulatory particle > non-ATPase components > regulatory component RPN7
Identifier: 19.2.5.2.2.6
Parent bin: Protein homeostasis > ubiquitin-proteasome system > 26S proteasome > 19S regulatory particle > non-ATPase components
